A KEGG organism pathway
Organism: Amyelois transitella (navel orangeworm) (Eukaryotes > Animals > Insects > Lepidoptera)
The steps and any description are KEGG's general ones. This genome's genes are matched to them by orthology.
Only part of this genome's gene assignments is listed here.

[Genes]
Nmd3 (106134650): 60S ribosomal export protein NMD3 [K07562]
Ran (106138043): GTP-binding nuclear protein Ran [K07936]
Mgtor (106135080): nucleoprotein TPR [K09291]
lwr (106132069): ubiquitin-conjugating enzyme E2 I [K10577]
Sumo (106136787): small ubiquitin-related modifier [K12160]
106136965: E3 SUMO-protein ligase RanBP2 [K12172; EC 2.3.2.-]
Hel25E (106138555): ATP-dependent RNA helicase UAP56/SUB2 [K12812; EC 5.6.2.7]
tsu (106129513): RNA-binding protein 8A [K12876]
mago (106140895): protein mago nashi [K12877]
Hpr1 (106136706): THO complex subunit 1 [K12878]
tho2 (106131323): THO complex subunit 2 [K12879]
tex (106140187): THO complex subunit 3 [K12880]
Ref1 (106140030): THO complex subunit 4 [K12881]
Cbp80 (106129080): nuclear cap-binding protein subunit 1 [K12882]
Cbp20 (106136973): nuclear cap-binding protein subunit 2 [K12883]
eIF4AIII (106136194): ATP-dependent RNA helicase [K13025; EC 5.6.2.7]
Pnn (106138877): pinin [K13114]
Snup (106135441): snurportin-1 [K13151]
Srrm1 (106133895): serine/arginine repetitive matrix protein 1 [K13171]
thoc5 (106140376): THO complex subunit 5 [K13174]
thoc6 (106138297): THO complex subunit 6 [K13175]
thoc7 (106138335): THO complex subunit 7 [K13176]
Sec13 (106136249): protein transport protein SEC13 [K14004]
106131478: nuclear RNA export factor 1 isoform X1 [K14284]
Nxt1 (106129682): NTF2-related export protein 1/2 [K14285]
Ranbp21 (106131107): exportin-5 [K14289]
emb (106135397): exportin-1 [K14290]
Phax (106137280): phosphorylated adapter RNA export protein [K14291]
Fs(2)Ket (106133609): importin subunit beta-1 [K14293]
Pym (106132152): partner of Y14 and mago [K14294]
Nup50 (106131280): nuclear pore complex protein Nup50 [K14295]
106133976: nuclear pore complex protein Nup153 [K14296]
Nup98-96 (106133712): nuclear pore complex protein Nup98-Nup96 [K14297]
Rae1 (106140493): mRNA export factor [K14298]
Nup44A (106136562): nucleoporin SEH1 [K14299]
Nup133 (106136661): nuclear pore complex protein Nup133 [K14300]
Nup107 (106137370): nuclear pore complex protein Nup107 [K14301]
Nup160 (106135199): nuclear pore complex protein Nup160 [K14303]
Nup75 (106136355): nuclear pore complex protein Nup85 [K14304]
Nup43 (106136077): nuclear pore complex protein Nup43 [K14305]
Nup62 (106131957): nuclear pore complex protein Nup62 [K14306]
Nup58 (106135597): nucleoporin p58/p45 [K14307]
Nup54 (106129330): nuclear pore complex protein Nup54 [K14308]
106128988: nuclear pore complex protein Nup93 [K14309]
Nup205 (106132901): nuclear pore complex protein Nup205 [K14310]
Nup188 (106133488): nuclear pore complex protein Nup188 [K14311]
Nup154 (106131896): nuclear pore complex protein Nup155 [K14312]
Nup35 (106143564): nuclear pore complex protein Nup53 [K14313]
Gp210 (106143440): nuclear pore complex protein Nup210 [K14314]
Ndc1 (106137648): nucleoporin NDC1 [K14315]
Nup214 (106142624): nuclear pore complex protein Nup214 [K14317]
mbo (106133201): nuclear pore complex protein Nup88 [K14318]
RanGAP (106137543): Ran GTPase-activating protein 1 [K14319]
106143369: aladin [K14320]
106137190: nucleoporin-like protein 2 [K14321]
btz (106135915): protein CASC3 [K14323]
Bin1 (106135909): histone deacetylase complex subunit SAP18 [K14324]
106132137: RNA-binding protein with serine-rich domain 1 [K14325]
Upf1 (106129743): regulator of nonsense transcripts 1 [K14326; EC 5.6.2.5, 5.6.2.3]
Upf2 (106129054): regulator of nonsense transcripts 2 [K14327]
Upf3 (106137801): regulator of nonsense transcripts 3 [K14328]
Kap-alpha1 (106134714): importin subunit alpha-6/7 [K15042]
106130998: importin subunit alpha-1/8 [K15043]
Tnpo-SR (106132245): transportin-3 [K15436]
Cse1 (106135968): exportin-2 (importin alpha re-exporter) [K18423]
Ranbp16 (106137517): exportin-7 [K18460]
Dbp80 (106131178): ATP-dependent RNA helicase DDX19/DBP5 [K18655; EC 5.6.2.7]
Gle1 (106136267): nucleoporin GLE1 [K18723]
Tnpo (106140145): transportin-1 [K18752]
Karybeta3 (106139300): importin-5 [K20222]
msk (106129544): importin-7 [K20223]
Kr-h2 (106140512): transmembrane protein 33 [K20724]
Kap-alpha3 (106132205): importin subunit alpha-4/3 [K23583]
Elys (106139216): protein ELYS [K25129]
Impbeta11 (106143317): importin-11 [K25201]
106134797: exportin-4 [K25203]
ebo (106141077): exportin-6 [K25204]

This pathway is Nucleocytoplasmic transport - Amyelois transitella (navel orangeworm).
KEGG pathway atra03013
Class: Genetic Information Processing > Translation
